# Protein biosynthesis > organelle machinery > mitochondrial ribosome > small ribosomal subunit proteome > component mtRPS16

Organism: Oryza sativa Kitaake
Source: MapMan bin assignment (PLAZA 5.0)

Genes assigned to this bin (2):
- OsKitaake09g152200
- OsKitaake08g213700

Identifier: 17.7.1.2.14
Parent bin: Protein biosynthesis > organelle machinery > mitochondrial ribosome > small ribosomal subunit proteome
